Glycerophospholipid metabolism in Trichlorobacter thiogenes

Class: Membrane lipid metabolism. Proteins placed by automatic annotation (unreviewed entries).

Member: glycerol-3-phosphate dehydrogenase [NAD(P)(+)] (EC 1.1.1.94); glycerol-3-phosphate dehydrogenase (NAD(+)) (EC 1.1.1.8). Genes: gpsA (SAMN02745119_00419, A0A1T4K9S1)
  sn-glycerol 3-phosphate + NAD(+) = dihydroxyacetone phosphate + NADH + H(+) [RHEA:11092]
  sn-glycerol 3-phosphate + NADP(+) = dihydroxyacetone phosphate + NADPH + H(+) [RHEA:11096]
